Glutamate metabolism in Lampropedia hyalina DSM 16112
Subsystem of EMBL GEMs Lampropedia hyalina DSM 16112, a genome-scale metabolic model of Lampropedia hyalina DSM 16112. It holds 5 reactions and 6 genes.
The model file names no subsystems; reactions are grouped by the subsystem or pathway that their identifiers have in BiGG, VMH, KEGG or MetaCyc, so a group may be only a fragment of its pathway.

reaction | equation | compartment | EC | gene rule | PMID
GLNS: Glutamine synthetase | ATP + L-Glutamate + Ammonium => ADP + L-Glutamine + H+ + Phosphate | cytosol | 6.3.1.2 | WP_073356870.1 or WP_084522643.1 | -
GLUN: Glutaminase | L-Glutamine + H2O => L-Glutamate + Ammonium | cytosol | 6.3.5.5 | WP_073356989.1 | -
GLUDxi: Glutamate dehydrogenase  NAD | L-Glutamate + H2O + Nicotinamide adenine dinucleotide => 2-Oxoglutarate + H+ + Nicotinamide adenine dinucleotide - reduced + Ammonium | cytosol | 1.4.1.4 | WP_073355061.1 | -
GLUDy: Glutamate dehydrogenase (NADP) | L-Glutamate + H2O + Nicotinamide adenine dinucleotide phosphate <=> 2-Oxoglutarate + H+ + Nicotinamide adenine dinucleotide phosphate - reduced + Ammonium | cytosol | 1.4.1.4 | WP_073355061.1 | -
GLUSy: Glutamate synthase (NADPH) | 2-Oxoglutarate + L-Glutamine + H+ + Nicotinamide adenine dinucleotide phosphate - reduced => 2 L-Glutamate + Nicotinamide adenine dinucleotide phosphate | cytosol | 1.4.1.13 | WP_073356945.1 and WP_073356946.1 | -